Pathway: Phenylalanine, tyrosine and tryptophan biosynthesis - Trichinella spiralis
KEGG pathway tsp00400
Organism: Trichinella spiralis (Eukaryotes > Animals > other Ecdysozoa > Nematodes)
The steps and any description are KEGG's general ones. This genome's genes are matched to them by orthology.
Class: Metabolism > Amino acid metabolism

## Reactions
* Phenylpyruvate <=> L-Phenylalanine. L-Phenylalanine + 2-Oxoglutarate <=> Phenylpyruvate + L-Glutamate (R00694, EC 2.6.1.1). Catalysed by aspartate aminotransferase, mitochondrial: Tsp_04835.
* 3-(4-Hydroxyphenyl)pyruvate <=> L-Tyrosine. L-Tyrosine + 2-Oxoglutarate <=> 3-(4-Hydroxyphenyl)pyruvate + L-Glutamate (R00734, EC 2.6.1.1). Catalysed by aspartate aminotransferase, mitochondrial: Tsp_04835.
* L-Phenylalanine => L-Tyrosine. Tetrahydrobiopterin + L-Phenylalanine + Oxygen <=> Dihydrobiopterin + L-Tyrosine + H2O (R01795, EC 1.14.16.1). Catalysed by phenylalanine-4-hydroxylase: Tsp_08577.
